Pathway: Chemical carcinogenesis - reactive oxygen species - Eulemur rufifrons (Bennett's brown lemur)
KEGG pathway eruf05208
Organism: Eulemur rufifrons (Bennett's brown lemur) (Eukaryotes > Animals > Mammals > Primates)
Genes are placed on KEGG's reference pathway by orthology. The organism may not use every step.
Only part of this genome's gene assignments is listed here.
Class: Human Diseases > Cancer: overview

It is well established that cancer is a multi-step process which involves initiation, promotion and progression. Chemical carcinogens can alter any of these processes to induce their carcinogenic effects. In the majority of instances, chemical carcinogens, directly or after xenobiotic metabolism, induce DNA damage and act in a 'genotoxic' manner. There is, however, a group of carcinogens that induce cancer via nongenotoxic mechanisms. The biochemical modes of action for nongenotoxic carcinogens are diverse, one example of which is induction of oxidative stress. Trace metals and organic xenobiotics are typical classes of environmental pollutants with prooxidant effects. Trace metals generate reactive oxygen species (ROS) depending on their ability to lose electrons and catalyze Haber Weiss and Fenton reactions. ROS are also generated due to induction of various cytochrome P450 isoenzymes during detoxification of chemical carcinogens. Increased ROS generation often has been linked to DNA damage that can lead to mutations and may, therefore, play an important role in the initiation and progression of multistage carcinogenesis. Besides causing DNA damage, ROS further induce multiple intracellular signaling pathways, notably NF-kappa B, JNK/SAPK/p38, as well as Erk/MAPK. These signaling routes can lead to transcriptional induction of target genes that could promote proliferation or confer apoptosis resistance to exposed cells.

Interactions and regulation (reference wiring, genes placed by orthology):
Key: -> activation, -| inhibition, => induced expression, =| repressed expression, --- binding, -+- dissociation, ..> indirect effect, -/- lost interaction, ... state change.
Methanearsonous acid -| SDHA group (SDHA, SDHB, SDHC, SDHD, 138398071 [SDHC]); COX4I1 group (COX4I1, COX4I2, COX5A, COX5B, COX6A2, COX6A1, COX6B1, COX6B2, COX6C, COX7A1, COX7A2, COX7A2L, COX7B, COX7C, COX8C, 138396955 [COX5B])
Dimethylarsinous acid -| SDHA group
Cadmium -| UQCRFS1 group (UQCRFS1, CYC1, UQCRC1, UQCRC2, UQCRH, UQCRQ, UQCR10)
Cadmium =| SOD1 (indirect effect)
DDT -| SOD1 (indirect effect)
Lead -| SOD1; CAT
Benzo[a]pyrene -> AHR
AHR => CYP1A1; CYP1B1
2,3,7,8-Tetrachlorodibenzodioxin -> AHR
2,2',4,4'-Tetrabromodiphenyl ether => the complex of NOX4 + CYBA (indirect effect)
the complex of NOX4 + CYBA -> Superoxide
4-(N-Nitrosomethylamino)-1-(3-pyridyl)-1-butanone => the complex of CYBA + NCF2 + NOX1 (indirect effect)
the complex of CYBA + NCF2 + NOX1 -> Superoxide
EGF -> EGFR
EGFR -> GRB2; PIK3R2 group (PIK3R2, PIK3R1, PIK3CA, PIK3CB, PIK3CD, 138390622 [PIK3R1_2_3])
GRB2 -> SOS2/SOS1
SOS2/SOS1 -> HRAS/KRAS/NRAS
HRAS/KRAS/NRAS -> BRAF/RAF1/ARAF; MAPK13 group (MAPK13, MAPK14, MAPK11, MAPK12)
BRAF/RAF1/ARAF -> MAP2K1/MAP2K2 (phosphorylation)
MAP2K1/MAP2K2 -> MAPK3/MAPK1 (phosphorylation)
MAPK3/MAPK1 -> JUN/FOS
MAPK13 group -> JUN/FOS
PIK3R2 group -> RAC1
PIK3R2 group -> Phosphatidylinositol-3,4,5-trisphosphate
RAC1 -> the complex of CYBA + NCF2 + NOX1
Phosphatidylinositol-3,4,5-trisphosphate -| PTEN (dephosphorylation)
Phosphatidylinositol-3,4,5-trisphosphate -> AKT2/AKT3/AKT1; PDPK1
AKT2/AKT3/AKT1 -| FOXO3; BAD (phosphorylation)
PDPK1 -> AKT2/AKT3/AKT1 (phosphorylation)
HGF -> MET
MET -> PIK3R2 group; GRB2
Benzo[a]pyrene => the complex of CYBA + NCF2 + NOX1 (indirect effect)
Reactive oxygen species -| PTEN; PTPN1; PTPRJ/PTPN11; KEAP1
Reactive oxygen species -> MAP3K5; CHUK/IKBKB/IKBKG; PLD1/PLD2; MAP3K14; HIF1A
MAP3K5 -> MAP2K4/MAP2K7; MAPK13 group
MAP2K4/MAP2K7 -> MAPK8/MAPK9/MAPK10 (phosphorylation)
MAPK8/MAPK9/MAPK10 -> JUN/FOS
PTPN1 -| MET (dephosphorylation)
PTPRJ/PTPN11 -| SRC; PTK2
SRC -> ABL1/ABL2
SRC -> PRKCD (phosphorylation)
CHUK/IKBKB/IKBKG phosphorylates NFKBIA
MAP3K14 -> RELA/NFKB1
KEAP1 -| NFE2L2
NFE2L2 => NQO1; HMOX1; AKR1A1
the complex of HIF1A + ARNT => VEGFA

Genes:
AKR1A1 (138390609): alcohol dehydrogenase (NADP+) [K00002; EC 1.1.1.2]
138386094: carbonyl reductase [NADPH] 1-like [K00079; EC 1.1.1.184, 1.1.1.189, 1.1.1.197]
SDHA (138398396): succinate dehydrogenase (ubiquinone) flavoprotein subunit [K00234; EC 1.3.5.1]
SDHB (138390477): succinate dehydrogenase (ubiquinone) iron-sulfur subunit [K00235; EC 1.3.5.1]
SDHC (138389820): succinate dehydrogenase (ubiquinone) cytochrome b560 subunit [K00236]
138398071: succinate dehydrogenase (ubiquinone) cytochrome b560 subunit [K00236]
SDHD (138383826): succinate dehydrogenase (ubiquinone) membrane anchor subunit [K00237]
NQO1 (138373980): NAD(P)H dehydrogenase (quinone) [K00355; EC 1.6.5.2]
UQCRFS1 (138374369): ubiquinol-cytochrome c reductase iron-sulfur subunit [K00411; EC 7.1.1.8]
CYC1 (138381562): ubiquinol-cytochrome c reductase cytochrome c1 subunit [K00413]
UQCRC1 (138386877): ubiquinol-cytochrome c reductase core subunit 1 [K00414]
UQCRC2 (138394647): ubiquinol-cytochrome c reductase core subunit 2 [K00415]
UQCRH (138389491): ubiquinol-cytochrome c reductase subunit 6 [K00416]
UQCRQ (138393030): ubiquinol-cytochrome c reductase subunit 8 [K00418]
UQCR10 (138401547): ubiquinol-cytochrome c reductase subunit 9 [K00419]
HMOX1 (138396630): heme oxygenase 1 [K00510; EC 1.14.14.18]
PIK3CA (138386476): phosphatidylinositol-4,5-bisphosphate 3-kinase catalytic subunit alpha/beta/delta [K00922; EC 2.7.1.153]
PIK3CB (138386643): phosphatidylinositol-4,5-bisphosphate 3-kinase catalytic subunit alpha/beta/delta [K00922; EC 2.7.1.153]
PIK3CD (138390436): phosphatidylinositol-4,5-bisphosphate 3-kinase catalytic subunit alpha/beta/delta [K00922; EC 2.7.1.153]
PTEN (138375975): phosphatidylinositol-3,4,5-trisphosphate 3-phosphatase and dual-specificity protein phosphatase PTEN [K01110; EC 3.1.3.16, 3.1.3.48, 3.1.3.67]
PLD1 (138386490): phospholipase D1/2 [K01115; EC 3.1.4.4]
PLD2 (138392550): phospholipase D1/2 [K01115; EC 3.1.4.4]
EPHX1 (138393383): microsomal epoxide hydrolase [K01253; EC 3.3.2.9]
ATP5PB (138390136): F-type H+-transporting ATPase subunit b [K02127]
ATP5MC3 (138384983): F-type H+-transporting ATPase subunit c [K02128]
ATP5MC1 (138391487): F-type H+-transporting ATPase subunit c [K02128]
ATP5MC2 (138396393): F-type H+-transporting ATPase subunit c [K02128]
ATP5F1A (138383461): F-type H+-transporting ATPase subunit alpha [K02132]
ATP5F1B (138396668): F-type H+-transporting ATPase subunit beta [K02133; EC 7.1.2.2]
ATP5F1D (138373895): F-type H+-transporting ATPase subunit delta [K02134]
138385787: F-type H+-transporting ATPase subunit delta [K02134]
138378269: LOW QUALITY PROTEIN: ATP synthase subunit gamma, mitochondrial-like [K02136]
ATP5PO (138386106): F-type H+-transporting ATPase subunit O [K02137]
ATP5PD (138391744): F-type H+-transporting ATPase subunit d [K02138]
BAD (138385370): Bcl-2-antagonist of cell death [K02158]
COX4I1 (138374015): cytochrome c oxidase subunit 4 [K02263]
COX4I2 (138401193): cytochrome c oxidase subunit 4 [K02263]
COX5A (138374462): cytochrome c oxidase subunit 5a [K02264]
138396955: cytochrome c oxidase subunit 5B, mitochondrial [K02265]
COX5B (138399885): cytochrome c oxidase subunit 5B, mitochondrial [K02265]
COX6A2 (138394550): cytochrome c oxidase subunit 6a [K02266]
COX6A1 (138401713): cytochrome c oxidase subunit 6a [K02266]
COX6B1 (138374692): cytochrome c oxidase subunit 6b [K02267]
COX6B2 (138375005): cytochrome c oxidase subunit 6b [K02267]
COX6C (138381722): cytochrome c oxidase subunit 6c [K02268]
COX7A1 (138374867): cytochrome c oxidase subunit 7a [K02270]
COX7A2 (138395461): cytochrome c oxidase subunit 7a [K02270]
COX7A2L (138399700): cytochrome c oxidase subunit 7a [K02270]
COX7B (138378274): cytochrome c oxidase subunit 7b [K02271]
COX7C (138398188): cytochrome c oxidase subunit 7c [K02272]
COX8C (138380815): cytochrome c oxidase subunit 8 [K02273]
NFKB1 (138394013): nuclear factor NF-kappa-B p105 subunit [K02580]
PIK3R2 (138388382): phosphoinositide-3-kinase regulatory subunit alpha/beta/delta [K02649]
138390622: phosphoinositide-3-kinase regulatory subunit alpha/beta/delta [K02649]
PIK3R1 (138398271): phosphoinositide-3-kinase regulatory subunit alpha/beta/delta [K02649]
HRAS (138384729): GTPase HRas [K02833]
SOS2 (138394642): son of sevenless [K03099]
SOS1 (138399764): son of sevenless [K03099]
CAT (138385245): catalase [K03781; EC 1.11.1.6]
NDUFS1 (138383269): NADH dehydrogenase (ubiquinone) Fe-S protein 1 [K03934; EC 7.1.1.2]
NDUFS2 (138390748): NADH dehydrogenase (ubiquinone) Fe-S protein 2 [K03935; EC 7.1.1.2]
NDUFS3 (138385276): NADH dehydrogenase (ubiquinone) Fe-S protein 3 [K03936; EC 7.1.1.2]
NDUFS4 (138398183): NADH dehydrogenase (ubiquinone) Fe-S protein 4 [K03937]
138375271: NADH dehydrogenase (ubiquinone) Fe-S protein 5 [K03938]
NDUFS5 (138389399): NADH dehydrogenase (ubiquinone) Fe-S protein 5 [K03938]
NDUFS6 (138397933): NADH dehydrogenase (ubiquinone) Fe-S protein 6 [K03939]
NDUFS8 (138385399): NADH dehydrogenase (ubiquinone) Fe-S protein 8 [K03941; EC 7.1.1.2]
NDUFV1 (138384675): NADH dehydrogenase (ubiquinone) flavoprotein 1 [K03942; EC 7.1.1.2]
NDUFV2 (138383392): NADH dehydrogenase (ubiquinone) flavoprotein 2 [K03943; EC 7.1.1.2]
NDUFV3 (138386062): NADH dehydrogenase (ubiquinone) flavoprotein 3 [K03944]
NDUFA2 (138392915): NADH dehydrogenase (ubiquinone) 1 alpha subcomplex subunit 2 [K03946]
NDUFA3 (138374853): NADH dehydrogenase (ubiquinone) 1 alpha subcomplex subunit 3 [K03947]
NDUFA5 (138377231): NADH dehydrogenase (ubiquinone) 1 alpha subcomplex subunit 5 [K03949]
NDUFA6 (138396914): NADH dehydrogenase (ubiquinone) 1 alpha subcomplex subunit 6 [K03950]
NDUFA8 (138387534): NADH dehydrogenase (ubiquinone) 1 alpha subcomplex subunit 8 [K03952]
NDUFA9 (138396528): NADH dehydrogenase (ubiquinone) 1 alpha subcomplex subunit 9 [K03953]
NDUFA10 (138381317): NADH dehydrogenase (ubiquinone) 1 alpha subcomplex subunit 10 [K03954]
138391321: NADH dehydrogenase (ubiquinone) 1 alpha/beta subcomplex 1, acyl-carrier protein [K03955]
NDUFAB1 (138394237): NADH dehydrogenase (ubiquinone) 1 alpha/beta subcomplex 1, acyl-carrier protein [K03955]
NDUFB1 (138380802): NADH dehydrogenase (ubiquinone) 1 beta subcomplex subunit 1 [K03957]
NDUFB2 (138376849): NADH dehydrogenase (ubiquinone) 1 beta subcomplex subunit 2 [K03958]
NDUFB3 (138383732): NADH dehydrogenase (ubiquinone) 1 beta subcomplex subunit 3 [K03959]
NDUFB5 (138386469): NADH dehydrogenase (ubiquinone) 1 beta subcomplex subunit 5 [K03961]
NDUFB7 (138389112): NADH dehydrogenase (ubiquinone) 1 beta subcomplex subunit 7 [K03963]
138400334: NADH dehydrogenase (ubiquinone) 1 beta subcomplex subunit 7 [K03963]
NDUFB8 (138376084): NADH dehydrogenase (ubiquinone) 1 beta subcomplex subunit 8 [K03964]
NDUFB9 (138381640): NADH dehydrogenase (ubiquinone) 1 beta subcomplex subunit 9 [K03965]
NDUFB10 (138394384): NADH dehydrogenase (ubiquinone) 1 beta subcomplex subunit 10 [K03966]
NDUFC1 (138399160): NADH dehydrogenase (ubiquinone) 1 subunit C1 [K03967]
NDUFC2 (138383972): NADH dehydrogenase (ubiquinone) 1 subunit C2 [K03968]
EGF (138375527): epidermal growth factor [K04357]
EGFR (138377172): epidermal growth factor receptor [K04361; EC 2.7.10.1]
GRB2 (138392224): growth factor receptor-bound protein 2 [K04364]
BRAF (138377615): B-Raf proto-oncogene serine/threonine-protein kinase [K04365; EC 2.7.11.1]
RAF1 (138392974): RAF proto-oncogene serine/threonine-protein kinase [K04366; EC 2.7.11.1]
MAP2K1 (138392142): mitogen-activated protein kinase kinase 1 [K04368; EC 2.7.12.2]
MAP2K2 (138390757): mitogen-activated protein kinase kinase 2 [K04369; EC 2.7.12.2]
MAPK3 (138394041): mitogen-activated protein kinase 1/3 [K04371; EC 2.7.11.24]
MAPK1 (138401920): mitogen-activated protein kinase 1/3 [K04371; EC 2.7.11.24]
FOS (138380739): proto-oncogene protein c-fos [K04379]
RAC1 (138394525): Ras-related C3 botulinum toxin substrate 1 [K04392]
MAP3K5 (138395142): mitogen-activated protein kinase kinase kinase 5 [K04426; EC 2.7.11.25]
MAP2K4 (138392476): mitogen-activated protein kinase kinase 4 [K04430; EC 2.7.12.2]
MAP2K7 (138390344): mitogen-activated protein kinase kinase 7 [K04431; EC 2.7.12.2]
MAPK8 (138375976): mitogen-activated protein kinase 8/9/10 (c-Jun N-terminal kinase) [K04440; EC 2.7.11.24]
MAPK9 (138383512): mitogen-activated protein kinase 8/9/10 (c-Jun N-terminal kinase) [K04440; EC 2.7.11.24]
MAPK10 (138393970): mitogen-activated protein kinase 8/9/10 (c-Jun N-terminal kinase) [K04440; EC 2.7.11.24]
MAPK13 (138395244): p38 MAP kinase [K04441; EC 2.7.11.24]
MAPK14 (138395533): p38 MAP kinase [K04441; EC 2.7.11.24]
MAPK11 (138396253): p38 MAP kinase [K04441; EC 2.7.11.24]
MAPK12 (138397578): p38 MAP kinase [K04441; EC 2.7.11.24]
JUN (138389557): transcription factor AP-1 [K04448]
AKT2 (138374757): RAC serine/threonine-protein kinase [K04456; EC 2.7.11.1]
AKT3 (138393399): RAC serine/threonine-protein kinase [K04456; EC 2.7.11.1]
AKT1 (138396936): RAC serine/threonine-protein kinase [K04456; EC 2.7.11.1]
MAP3K14 (138391667): mitogen-activated protein kinase kinase kinase 14 [K04466; EC 2.7.11.25]
CHUK (138376631): inhibitor of nuclear factor kappa-B kinase subunit alpha [K04467; EC 2.7.11.10]
SOD2 (138395140): superoxide dismutase, Fe-Mn family [K04564; EC 1.15.1.1]
SOD1 (138387860): superoxide dismutase, Cu-Zn family [K04565; EC 1.15.1.1]
NFKBIA (138378882): NF-kappa-B inhibitor alpha [K04734]
RELA (138385332): transcription factor p65 [K04735]
MET (138377591): proto-oncogene tyrosine-protein kinase Met [K05099; EC 2.7.10.1]
VEGFA (138395934): vascular endothelial growth factor A [K05448]
HGF (138376862): hepatocyte growth factor [K05460]
NFE2L2 (138398882): nuclear factor erythroid 2-related factor 2 [K05638]
PTPN1 (138400948): tyrosine-protein phosphatase non-receptor type 1 [K05696; EC 3.1.3.48]
PTPRJ (138384923): receptor-type tyrosine-protein phosphatase eta [K05698; EC 3.1.3.48]
SRC (138401091): tyrosine-protein kinase Src [K05704; EC 2.7.10.2]
PTK2 (138382002): focal adhesion kinase 1 [K05725; EC 2.7.10.2]
VDAC1 (138392876): voltage-dependent anion channel protein 1 [K05862]
SLC25A6 (138377792): solute carrier family 25 (mitochondrial adenine nucleotide translocator), member 4/5/6/31 [K05863]
SLC25A5 (138379146): solute carrier family 25 (mitochondrial adenine nucleotide translocator), member 4/5/6/31 [K05863]
SLC25A4 (138398592): solute carrier family 25 (mitochondrial adenine nucleotide translocator), member 4/5/6/31 [K05863]
SLC25A31 (138398893): solute carrier family 25 (mitochondrial adenine nucleotide translocator), member 4/5/6/31 [K05863]
PRKCD (138386936): novel protein kinase C delta type [K06068; EC 2.7.11.13]
PDPK1 (138394731): 3-phosphoinositide dependent protein kinase-1 [K06276; EC 2.7.11.1]
ABL1 (138388530): abelson tyrosine-protein kinase 1 [K06619; EC 2.7.10.2]
IKBKB (138393648): inhibitor of nuclear factor kappa-B kinase subunit beta [K07209; EC 2.7.11.10]
IKBKG (138378585): inhibitor of nuclear factor kappa-B kinase subunit gamma [K07210]
PTPN11 (138401445): tyrosine-protein phosphatase non-receptor type 11 [K07293; EC 3.1.3.48]
CYP1A1 (138374535): cytochrome P450 family 1 subfamily A1 [K07408; EC 1.14.14.1]
CYP1A2 (138391814): cytochrome P450 family 1 subfamily A2 [K07409; EC 1.14.14.1]
CYP1B1 (138399839): cytochrome P450 family 1 subfamily B1 [K07410; EC 1.14.14.1]
CYP2E1 (138376314): cytochrome P450 family 2 subfamily E1 [K07415; EC 1.14.14.-]
138374344: cytochrome P450 family 2 subfamily F [K07416; EC 1.14.14.1]
AS3MT (138375967): arsenite methyltransferase [K07755; EC 2.1.1.137]
KRAS (138397627): GTPase KRas [K07827]
NRAS (138390105): GTPase NRas [K07828]
NOX1 (138378379): NADPH oxidase 1 [K08008]
CYBA (138373732): cytochrome b-245, alpha polypeptide [K08009]
NCF2 (138375852): neutrophil cytosolic factor 2 [K08010]
HIF1A (138380665): hypoxia-inducible factor 1 alpha [K08268]
EPHX2 (138393593): soluble epoxide hydrolase / lipid-phosphate phosphatase [K08726; EC 3.3.2.10, 3.1.3.76]
ARAF (138379095): A-Raf proto-oncogene serine/threonine-protein kinase [K08845; EC 2.7.11.1]
ABL2 (138390731): abelson tyrosine-protein kinase 2 [K08887; EC 2.7.10.2]
AHR (138377182): aryl hydrocarbon receptor [K09093]
ARNT (138390842): aryl hydrocarbon receptor nuclear translocator [K09097]
FOXO3 (138395530): forkhead box protein O3 [K09408]
PPIF (138376305): peptidyl-prolyl isomerase F (cyclophilin D) [K09565; EC 5.2.1.8]
KEAP1 (138389701): kelch-like protein 19 [K10456]
NDUFB11 (138378164): NADH dehydrogenase (ubiquinone) 1 beta subcomplex subunit 11 [K11351]
NDUFA12 (138396748): NADH dehydrogenase (ubiquinone) 1 alpha subcomplex subunit 12 [K11352]
NDUFA13 (138399747): NADH dehydrogenase (ubiquinone) 1 alpha subcomplex subunit 13 [K11353]
LPO (138391435): lactoperoxidase [K12550; EC 1.11.1.7]
SLC26A6 (138388141): solute carrier family 26 (sulfate anion transporter), member 6 [K14704]
SLC26A9 (138375742): solute carrier family 26 (sulfate anion transporter), member 9 [K14706]
VDAC2 (138376662): voltage-dependent anion channel protein 2 [K15040]
VDAC3 (138393813): voltage-dependent anion channel protein 3 [K15041]
NOX4 (138384815): NADPH oxidase 4 [K21423; EC 1.6.3.-]
EPHX3 (138400493): epoxide hydrolase 3 [K22368; EC 3.3.2.10]
EPHX4 (138389683): epoxide hydrolase 4 [K22369; EC 3.3.-.-]
